Pathway: Pyrimidine metabolism - Oenococcus sicerae
KEGG pathway osi00240
Organism: Oenococcus sicerae (Prokaryotes > Bacteria > Bacilli > Oenococcus)
The steps and any description are KEGG's general ones. This genome's genes are matched to them by orthology.
Only part of this genome's gene assignments is listed here.
Class: Metabolism > Nucleotide metabolism

## Reactions
- L-Glutamine => Carbamoyl phosphate. 2 ATP + L-Glutamine + HCO3- + H2O <=> 2 ADP + Orthophosphate + L-Glutamate + Carbamoyl phosphate (R00575, EC 6.3.5.5). Catalysed by carbamoyl-phosphate synthase large subunit: carB (DLJ48_04435), carB (DLJ48_07425); carbamoyl-phosphate synthase small subunit: DLJ48_04430, DLJ48_07420.
- Carbamoyl phosphate => N-Carbamoyl-L-aspartate. Carbamoyl phosphate + L-Aspartate <=> Orthophosphate + N-Carbamoyl-L-aspartate (R01397, EC 2.1.3.2). Catalysed by aspartate carbamoyltransferase catalytic subunit: DLJ48_04420.
- Orotidine 5'-phosphate => UMP. Orotidine 5'-phosphate <=> UMP + CO2 (R00965, EC 4.1.1.23). Catalysed by orotidine-5'-phosphate decarboxylase: pyrF (DLJ48_04440).
- UDP => dUDP. dUDP + Thioredoxin disulfide + H2O <=> Thioredoxin + UDP (R02018, EC 1.17.4.1). Catalysed by ribonucleoside-diphosphate reductase alpha chain: nrdE (DLJ48_03865); ribonucleoside-diphosphate reductase beta chain: nrdF (DLJ48_03870).
- dUMP => dTMP. dUMP + 5,10-Methylenetetrahydrofolate <=> Dihydrofolate + dTMP (R02101, EC 2.1.1.45). Catalysed by thymidylate synthase: DLJ48_06405.
- UTP => CTP. ATP + UTP + Ammonia <=> ADP + Orthophosphate + CTP (R00571, EC 6.3.4.2). Catalysed by CTP synthase: DLJ48_03195.
- UTP => CTP. ATP + UTP + L-Glutamine + H2O <=> ADP + Orthophosphate + CTP + L-Glutamate (R00573, EC 6.3.4.2). Catalysed by CTP synthase: DLJ48_03195.
- Uracil => UMP. UMP + Diphosphate <=> Uracil + 5-Phospho-alpha-D-ribose 1-diphosphate (R00966, EC 2.4.2.9). Catalysed by uracil phosphoribosyltransferase: upp (DLJ48_02195).
- Uridine => UMP. ATP + Uridine <=> ADP + UMP (R00964, EC 2.7.1.48). Catalysed by uridine kinase: udk (DLJ48_08005).
- Uridine => UMP. UTP + Uridine <=> UDP + UMP (R00967). Catalysed by uridine kinase: udk.
- Uridine => UMP. GTP + Uridine <=> GDP + UMP (R00968, EC 2.7.1.48). Catalysed by uridine kinase: udk.
- Uridine => UMP. ITP + Uridine <=> IDP + UMP (R00970). Catalysed by uridine kinase: udk.
- Uridine => UMP. dGTP + Uridine <=> dGDP + UMP (R01880). Catalysed by uridine kinase: udk.
- Uridine => UMP. dTTP + Uridine <=> dTDP + UMP (R02097). Catalysed by uridine kinase: udk.
- Uridine => UMP. dCTP + Uridine <=> dCDP + UMP (R02327). Catalysed by uridine kinase: udk.
- Uridine => UMP. dUTP + Uridine <=> dUDP + UMP (R02332). Catalysed by uridine kinase: udk.
- UTP => dUTP. UTP + Formate <=> dUTP + CO2 + H2O (R11635, EC 1.1.98.6). Catalysed by ribonucleoside-triphosphate reductase (formate): nrdD (DLJ48_08345).
- Cytidine => CMP. ATP + Cytidine <=> ADP + CMP (R00513, EC 2.7.1.48). Catalysed by uridine kinase: udk.
- Cytidine => CMP. UTP + Cytidine <=> UDP + CMP (R00516). Catalysed by uridine kinase: udk.
- CDP => dCDP. dCDP + Thioredoxin disulfide + H2O <=> Thioredoxin + CDP (R02024, EC 1.17.4.1). Catalysed by ribonucleoside-diphosphate reductase alpha chain: nrdE; ribonucleoside-diphosphate reductase beta chain: nrdF.
- Cytidine => CMP. GTP + Cytidine <=> GDP + CMP (R00517, EC 2.7.1.48). Catalysed by uridine kinase: udk.
- Cytidine => CMP. dATP + Cytidine <=> dADP + CMP (R01548). Catalysed by uridine kinase: udk.
- Cytidine => CMP. dGTP + Cytidine <=> dGDP + CMP (R02091). Catalysed by uridine kinase: udk.
- Cytidine => CMP. dCTP + Cytidine <=> dCDP + CMP (R02371). Catalysed by uridine kinase: udk.
- Cytidine => CMP. dUTP + Cytidine <=> dUDP + CMP (R02372). Catalysed by uridine kinase: udk.
- CTP => dCTP. CTP + Formate <=> dCTP + CO2 + H2O (R11636, EC 1.1.98.6). Catalysed by ribonucleoside-triphosphate reductase (formate): nrdD.
- 2',3'-Cyclic UMP => 3'-UMP. 2',3'-Cyclic UMP + H2O <=> 3'-UMP (R03538, EC 3.1.4.16). Catalysed by 2',3'-cyclic-nucleotide 2'-phosphodiesterase / 3'-nucleotidase: DLJ48_03920.
- 3'-UMP => Uridine. 3'-UMP + H2O <=> Uridine + Orthophosphate (R01877, EC 3.1.3.6). Catalysed by 2',3'-cyclic-nucleotide 2'-phosphodiesterase / 3'-nucleotidase: DLJ48_03920.
- 2',3'-Cyclic CMP => 3'-CMP. 2',3'-Cyclic CMP + H2O <=> 3'-CMP (R03929, EC 3.1.4.16). Catalysed by 2',3'-cyclic-nucleotide 2'-phosphodiesterase / 3'-nucleotidase: DLJ48_03920.
- 3'-CMP => Cytidine. 3'-CMP + H2O <=> Cytidine + Orthophosphate (R02370, EC 3.1.3.6). Catalysed by 2',3'-cyclic-nucleotide 2'-phosphodiesterase / 3'-nucleotidase: DLJ48_03920.
